A KEGG organism pathway
Organism: Colobus angolensis palliatus (Angola colobus) (Eukaryotes > Animals > Mammals > Primates)
Derived from the reference map by orthology, which does not show that the pathway is active here.

Interactions and regulation (reference wiring, genes placed by orthology):
Hydrochloric acid activates 105512307 [PGA] group (105512307 [PGA], 105512308 [PGA], 105512309 [PGA], 105512363 [PGA]).

Genes:
DPP4 (105515315): dipeptidyl peptidase 4 [K01278; EC 3.4.14.5]
PRCP (105509604): lysosomal Pro-X carboxypeptidase isoform X1 [K01285; EC 3.4.16.2]
CPB1 (105523880): carboxypeptidase B [K01291; EC 3.4.17.2]
CPA2 (105510024): carboxypeptidase A2 [K01298; EC 3.4.17.15]
CPB2 (105510229): carboxypeptidase B2 isoform X1 [K01300; EC 3.4.17.20]
105514569: chymotrypsinogen B [K01310; EC 3.4.21.1]
105511210: trypsin-like [K01312; EC 3.4.21.4]
PRSS2 (105511212): trypsin-2 isoform X1 [K01312; EC 3.4.21.4]
105511214: LOW QUALITY PROTEIN: putative trypsin-6 [K01312; EC 3.4.21.4]
105511215: putative trypsin-6 isoform X1 [K01312; EC 3.4.21.4]
105511217: trypsin-2-like isoform X1 [K01312; EC 3.4.21.4]
105511218: putative trypsin-6 isoform X1 [K01312; EC 3.4.21.4]
105505982: chymotrypsin-like elastase family member 3B [K01345; EC 3.4.21.70]
105510238: chymotrypsin-like elastase family member 2A [K01346; EC 3.4.21.71]
105510266: LOW QUALITY PROTEIN: chymotrypsin-like elastase family member 2B [K01346; EC 3.4.21.71]
105510267: chymotrypsin-like elastase family member 2A [K01346; EC 3.4.21.71]
MME (105523937): neprilysin [K01389; EC 3.4.24.11]
MEP1A (105524859): meprin A subunit alpha [K01395; EC 3.4.24.18]
FXYD2 (105501080): sodium/potassium-transporting ATPase subunit gamma [K01538]
ATP1A1 (105505294): sodium/potassium-transporting ATPase subunit alpha-1 isoform X1 [K01539; EC 7.2.2.13]
ATP1A3 (105507861): sodium/potassium-transporting ATPase subunit alpha-3 isoform X1 [K01539; EC 7.2.2.13]
105522642: sodium/potassium-transporting ATPase subunit alpha-2 [K01539; EC 7.2.2.13]
ATP1A4 (105522973): sodium/potassium-transporting ATPase subunit alpha-4 isoform X1 [K01539; EC 7.2.2.13]
ATP1B1 (105505562): sodium/potassium-transporting ATPase subunit beta-1 isoform X1 [K01540]
ATP1B4 (105523215): protein ATP1B4 isoform X1 [K01540]
ATP1B3 (105523304): sodium/potassium-transporting ATPase subunit beta-3 [K01540]
ATP1B2 (105523625): sodium/potassium-transporting ATPase subunit beta-2 isoform X1 [K01540]
KCNE3 (105511836): potassium voltage-gated channel Isk-related subfamily E member 3 [K04897]
KCNK5 (105513483): potassium channel subfamily K member 5 [K04916]
KCNQ1 (105503240): potassium voltage-gated channel KQT-like subfamily member 1 [K04926]
KCNN4 (105526993): potassium intermediate/small conductance calcium-activated channel subfamily N member 4 [K04945]
KCNJ13 (105518853): potassium inwardly-rectifying channel subfamily J member 13 [K05006]
SLC6A19 (105519695): solute carrier family 6 (neurotransmitter transporter) member 19 [K05334]
SLC1A1 (105508470): solute carrier family 1 (neuronal/epithelial high affinity glutamate transporter), member 1 [K05612]
SLC1A5 (105526850): solute carrier family 1 (neutral amino acid transporter), member 5 [K05616]
SLC8A2 (105501001): sodium/calcium exchanger 2 [K05849]
SLC8A1 (105507442): sodium/calcium exchanger 1 isoform X1 [K05849]
SLC8A3 (105517218): sodium/calcium exchanger 3 isoform X1 [K05849]
105512307: pepsin A-4-like [K06002; EC 3.4.23.1]
105512308: pepsin A-1 [K06002; EC 3.4.23.1]
105512309: pepsin A-2/A-3 [K06002; EC 3.4.23.1]
105512363: pepsin A-4-like [K06002; EC 3.4.23.1]
COL1A2 (105521049): collagen alpha-2(I) chain isoform X1 [K06236]
COL1A1 (105524613): collagen alpha-1(I) chain [K06236]
COL4A2 (105505899): collagen alpha-2(IV) chain [K06237]
COL4A1 (105505963): collagen alpha-1(IV) chain [K06237]
COL4A5 (105518615): collagen alpha-5(IV) chain isoform X1 [K06237]
COL4A4 (105518868): collagen alpha-4(IV) chain [K06237]
COL4A3 (105518869): collagen alpha-3(IV) chain [K06237]
COL4A6 (105523763): collagen alpha-6(IV) chain [K06237]
COL6A3 (105502917): collagen alpha-3(VI) chain isoform X1 [K06238]
COL6A6 (105505747): collagen alpha-6(VI) chain [K06238]
105505750: collagen alpha-4(VI) chain-like [K06238]
COL6A5 (105505804): LOW QUALITY PROTEIN: collagen alpha-5(VI) chain [K06238]
COL6A2 (105520448): collagen alpha-2(VI) chain [K06238]
COL6A1 (105520489): collagen alpha-1(VI) chain [K06238]
SLC3A2 (105512246): 4F2 cell-surface antigen heavy chain isoform X1 [K06519]
COL18A1 (105520445): collagen alpha-1(XVIII) chain isoform X1 [K06823]
COL17A1 (105522820): collagen type XVII alpha [K07603]
COL9A3 (105506415): collagen alpha-3(IX) chain [K08131]
COL9A2 (105521151): collagen alpha-2(IX) chain [K08131]
COL9A1 (105522510): collagen alpha-1(IX) chain isoform X1 [K08131]
COL12A1 (105512480): collagen type XII alpha [K08132]
COL14A1 (105511041): collagen type XIV alpha [K08133]
COL15A1 (105509955): collagen type XV alpha [K08135]
SLC16A10 (105506817): MFS transporter, MCT family, solute carrier family 16 (monocarboxylic acid transporters), member 10 [K08187]
MEP1B (105512997): meprin A subunit beta isoform X1 [K08606; EC 3.4.24.63]
CPA1 (105510027): carboxypeptidase A1 [K08779; EC 3.4.17.1]
CPA3 (105523881): mast cell carboxypeptidase A [K08780; EC 3.4.17.1]
CTRL (105504548): LOW QUALITY PROTEIN: chymotrypsin-like protease CTRL-1 [K09632; EC 3.4.21.-]
105510462: angiotensin-converting enzyme 2 isoform X1 [K09708; EC 3.4.17.23]
SLC9A3 (105525304): sodium/hydrogen exchanger 3 [K12040]
SLC7A8 (105503769): solute carrier family 7 (L-type amino acid transporter), member 8 [K13781]
SLC7A7 (105503791): solute carrier family 7 (L-type amino acid transporter), member 7 [K13867]
SLC7A9 (105516558): solute carrier family 7 (L-type amino acid transporter), member 9/15 [K13868]
SLC15A1 (105505853): solute carrier family 15 (oligopeptide transporter), member 1 [K14206]
SLC38A2 (105507549): sodium-coupled neutral amino acid transporter 2 isoform X1 [K14207]
XPNPEP2 (105508157): xaa-Pro aminopeptidase 2 [K14208; EC 3.4.11.9]
SLC36A3 (105504251): proton-coupled amino acid transporter 3 isoform X1 [K14209]
SLC36A2 (105504252): proton-coupled amino acid transporter 2 [K14209]
SLC36A1 (105504254): proton-coupled amino acid transporter 1 [K14209]
SLC36A4 (105518931): proton-coupled amino acid transporter 4 isoform X1 [K14209]
SLC3A1 (105507521): solute carrier family 3 (neutral and basic amino acid transporter), member 1 [K14210]
ELN (105503790): elastin [K14211]
COL13A1 (105501337): collagen alpha-1(XIII) chain isoform X1 [K16617]
COL7A1 (105509732): collagen type VII alpha [K16628]
COL21A1 (105524792): collagen type XXI alpha [K16629]
COL22A1 (105509130): collagen type XXII alpha [K16630]
COL10A1 (105506764): collagen type X alpha [K19479]
COL2A1 (105507669): collagen alpha-1(II) chain isoform X1 [K19719]
COL3A1 (105507798): collagen alpha-1(III) chain [K19720]
COL11A1 (105506927): collagen alpha-1(XI) chain [K19721]
COL5A2 (105507797): collagen alpha-2(V) chain [K19721]
COL11A2 (105514239): LOW QUALITY PROTEIN: collagen alpha-2(XI) chain [K19721]
COL27A1 (105517566): collagen alpha-1(XXVII) chain [K19721]
COL5A3 (105520945): collagen alpha-3(V) chain [K19721]
COL24A1 (105521782): collagen alpha-1(XXIV) chain [K19721]
COL5A1 (105522819): collagen alpha-1(V) chain [K19721]
COL8A2 (105521220): collagen type VIII alpha [K23455]
COL8A1 (105526499): collagen type VIII alpha [K23455]
COL28A1 (105512636): collagen alpha-1(XXVIII) chain [K23619]
COL16A1 (105521292): collagen type XVI alpha [K24339]
COL19A1 (105522515): collagen alpha-1(XIX) chain [K24340]
COL23A1 (105519548): collagen alpha-1(XXIII) chain [K24355]
COL20A1 (105506346): collagen type XX alpha [K24357]
COL26A1 (105503123): collagen alpha-1(XXVI) chain isoform X1 [K24358]

This pathway is Protein digestion and absorption - Colobus angolensis palliatus (Angola colobus).
KEGG pathway cang04974
Class: Organismal Systems > Digestive system
